# Oropetium_20150105_19015 targets

Organism: Oropetium thomaeum
Source: PlantRegMap
Method: promoter motif matches that lie in conserved elements or pass the FunTFBS conservation filter

Targets with a functional binding site (FunTFBS) (25):
Oropetium_20150105_22529, Oropetium_20150105_16080, Oropetium_20150105_03570, Oropetium_20150105_18239, Oropetium_20150105_04820, Oropetium_20150105_09556, Oropetium_20150105_15741, Oropetium_20150105_26270, Oropetium_20150105_17804, Oropetium_20150105_11634, Oropetium_20150105_07545, Oropetium_20150105_08521, Oropetium_20150105_21423, Oropetium_20150105_11135, Oropetium_20150105_05412, Oropetium_20150105_26603, Oropetium_20150105_12068, Oropetium_20150105_07544, Oropetium_20150105_04170, Oropetium_20150105_20433, Oropetium_20150105_17981, Oropetium_20150105_10946, Oropetium_20150105_19573, Oropetium_20150105_22797, Oropetium_20150105_28358

Targets with a motif in a conserved element (77):
Oropetium_20150105_00057 Oropetium_20150105_01206 Oropetium_20150105_01397 Oropetium_20150105_01546 Oropetium_20150105_01685 Oropetium_20150105_03301 Oropetium_20150105_03444 Oropetium_20150105_03471 Oropetium_20150105_03477 Oropetium_20150105_03676 Oropetium_20150105_03957 Oropetium_20150105_05522 Oropetium_20150105_05609 Oropetium_20150105_05798 Oropetium_20150105_06174 Oropetium_20150105_06372 Oropetium_20150105_06379 Oropetium_20150105_06420 Oropetium_20150105_07394 Oropetium_20150105_07704 Oropetium_20150105_07946 Oropetium_20150105_07947 Oropetium_20150105_09171 Oropetium_20150105_09573 Oropetium_20150105_10191
Oropetium_20150105_10398 Oropetium_20150105_10420 Oropetium_20150105_10421 Oropetium_20150105_11220 Oropetium_20150105_11598 Oropetium_20150105_12261 Oropetium_20150105_12269 Oropetium_20150105_12447 Oropetium_20150105_12481 Oropetium_20150105_12541 Oropetium_20150105_14042 Oropetium_20150105_14880 Oropetium_20150105_15006 Oropetium_20150105_15246 Oropetium_20150105_15351 Oropetium_20150105_15650 Oropetium_20150105_15665 Oropetium_20150105_15736 Oropetium_20150105_15854 Oropetium_20150105_15900 Oropetium_20150105_16453 Oropetium_20150105_17127 Oropetium_20150105_17905 Oropetium_20150105_18339 Oropetium_20150105_19347
Oropetium_20150105_19603 Oropetium_20150105_19702 Oropetium_20150105_19754 Oropetium_20150105_19825 Oropetium_20150105_20033 Oropetium_20150105_20410 Oropetium_20150105_20480 Oropetium_20150105_21267 Oropetium_20150105_21664 Oropetium_20150105_22477 Oropetium_20150105_22680 Oropetium_20150105_22802 Oropetium_20150105_22986 Oropetium_20150105_23105 Oropetium_20150105_24162 Oropetium_20150105_24204 Oropetium_20150105_24416 Oropetium_20150105_24417 Oropetium_20150105_25074 Oropetium_20150105_25186 Oropetium_20150105_25444 Oropetium_20150105_26578 Oropetium_20150105_27414 Oropetium_20150105_27558 Oropetium_20150105_27854
Oropetium_20150105_28180 Oropetium_20150105_28380
